One subsystem of EMBL GEMs Prevotella saccharolytica JCM 17484, a genome-scale metabolic model of Prevotella saccharolytica JCM 17484: 6 reactions and 3 genes.
The model file names no subsystems; reactions are grouped by the subsystem or pathway that their identifiers have in BiGG, VMH, KEGG or MetaCyc, so a group may be only a fragment of its pathway.

reaction | equation | compartment | EC | gene rule | PMID
Imidazole glycerol 3 phosphate synthase | L-Glutamine + 5-[(5-phospho-1-deoxyribulos-1-ylamino)methylideneamino]-1-(5-phosphoribosyl)imidazole-4-carboxamide => 5-Amino-1-(5-Phospho-D-ribosyl)imidazole-4-carboxamide + D-erythro-1-(Imidazol-4-yl)glycerol 3-phosphate + L-Glutamate + 2 H+ | cytosol | 2.4.2.-, 4.1.3.-, 4.3.2. | WP_025799888.1 | -
Imidazolonepropionase | H2O + 4-Imidazolone-5-propanoate => N-Formimidoyl-L-glutamate | cytosol | 3.5.2, 3.5.2.7 | - | -
Phosphoribosyl AMP cyclohydrolase | H+ + H2O + 1-(5-Phosphoribosyl)-AMP => 1-(5-Phosphoribosyl)-5-[(5-phosphoribosylamino)methylideneamino]imidazole-4-carboxamide | cytosol | 3.5.4.19 | WP_025799890.1 | -
O succinylhomoserine lyase  methanethiol | O-Succinyl-L-homoserine + Methanethiol => H+ + L-Methionine + Succinate | cytosol | 4.2.99.9 | - | -
L methionine R oxide  H2O2 | Hydrogen peroxide + L-Methionine => H2O + L methionine R oxide | cytosol | - | WP_025797033.1 | -
L methionine R oxide reductase  trdrd | Reduced thioredoxin + L methionine R oxide => H2O + L-Methionine + Oxidized thioredoxin | cytosol | - | WP_025797033.1 | -

Subsystem: Amino acids and related molecules